Organism: Musicola paradisiaca Ech703. Proteins placed by automatic annotation (unreviewed entries).

Sub-pathway: UDP-N-acetyl-alpha-D-glucosamine from N-acetyl-alpha-D-glucosamine 1-phosphate
Step 1 of 1: UDP-N-acetylglucosamine diphosphorylase (EC 2.7.7.23); glucosamine-1-phosphate N-acetyltransferase (EC 2.3.1.157). Genes: glmU (Dd703_3997, C6C6E0)
  N-acetyl-alpha-D-glucosamine 1-phosphate + UTP + H(+) = UDP-N-acetyl-alpha-D-glucosamine + diphosphate [RHEA:13509]
  alpha-D-glucosamine 1-phosphate + acetyl-CoA = N-acetyl-alpha-D-glucosamine 1-phosphate + CoA + H(+) [RHEA:13725]

Pathway: UDP-N-acetyl-alpha-D-glucosamine biosynthesis (nucleotide-sugar biosynthesis) in Musicola paradisiaca Ech703.
